Pathway: Degradation of flavonoids - Streptomyces griseorubiginosus
KEGG pathway sge00946
Organism: Streptomyces griseorubiginosus (Prokaryotes > Bacteria > Actinomycetota > Streptomyces)
Genes are placed on KEGG's reference pathway by orthology. The organism may not use every step.
Class: Metabolism > Biosynthesis of other secondary metabolites

Reactions:
  Daidzin => Daidzein. Daidzin + H2O <=> Daidzein + beta-D-Glucose (R13051, EC 3.2.1.21). Catalysed by beta-glucosidase: xyl3A_1 (DWG14_00187), DWG14_02056, xyl3A_2 (DWG14_02390), DWG14_02535, bglB_2 (DWG14_05890); beta-glucosidase: DWG14_01116, DWG14_05308, bglA_3 (DWG14_05658), bglA_4 (DWG14_07702).
  Genistin => Genistein. Genistin + H2O <=> Genistein + beta-D-Glucose (R13052, EC 3.2.1.21). Catalysed by beta-glucosidase: xyl3A_1, DWG14_02056, xyl3A_2, DWG14_02535, bglB_2; beta-glucosidase: DWG14_01116, DWG14_05308, bglA_3, bglA_4.
  Rutin => Isoquercitrin. Rutin + H2O <=> Isoquercitrin + beta-L-Rhamnose (R13063, EC 3.2.1.40). Catalysed by alpha-L-rhamnosidase: DWG14_00008, DWG14_00188, DWG14_01024, DWG14_07694.
  Isoquercitrin => Quercetin. Isoquercitrin + H2O <=> Quercetin + beta-D-Glucose (R13065, EC 3.2.1.21). Catalysed by beta-glucosidase: xyl3A_1, DWG14_02056, xyl3A_2, DWG14_02535, bglB_2; beta-glucosidase: DWG14_01116, DWG14_05308, bglA_3, bglA_4.
  Naringin => Naringenin 7-O-beta-D-glucoside. Naringin + H2O <=> Naringenin 7-O-beta-D-glucoside + beta-L-Rhamnose (R13064, EC 3.2.1.40). Catalysed by alpha-L-rhamnosidase: DWG14_00008, DWG14_00188, DWG14_01024, DWG14_07694.
  Naringenin 7-O-beta-D-glucoside => Naringenin. Naringenin 7-O-beta-D-glucoside + H2O <=> Naringenin + beta-D-Glucose (R13081, EC 3.2.1.21). Catalysed by beta-glucosidase: xyl3A_1, DWG14_02056, xyl3A_2, DWG14_02535, bglB_2; beta-glucosidase: DWG14_01116, DWG14_05308, bglA_3, bglA_4.
